Amino acid metabolism > degradation > arginine > arginase
Panicum hallii, MapMan bin assignment (PLAZA 5.0)

Identifier: 4.2.1.1
Parent bin: Amino acid metabolism > degradation > arginine

Genes assigned to this bin (1):
- Pahal.7G008500
